L-leucine biosynthesis in Corynebacterium hiratae

Class: Amino-acid biosynthesis. Proteins placed by automatic annotation (unreviewed entries).

Sub-pathway: L-leucine from 3-methyl-2-oxobutanoate
Step 1 of 4: 2-isopropylmalate synthase (EC 2.3.3.13). Genes: leuA (FNY97_00260, A0A2N6TGN2)
  3-methyl-2-oxobutanoate + acetyl-CoA + H2O = (2S)-2-isopropylmalate + CoA + H(+) [RHEA:21524]
Step 2 of 4: 3-isopropylmalate dehydratase (EC 4.2.1.33). Genes: leuD (FNY97_07565, A0A553FW82), leuC (FNY97_07560, A0A553FWB1)
  (2R,3S)-3-isopropylmalate = (2S)-2-isopropylmalate [RHEA:32287]
Step 3 of 4: 3-isopropylmalate dehydrogenase (EC 1.1.1.85). Genes: leuB (FNY97_07445, A0A553FW67)
  (2R,3S)-3-isopropylmalate + NAD(+) = 4-methyl-2-oxopentanoate + CO2 + NADH [RHEA:32271]
Step 4 of 4: branched-chain-amino-acid transaminase (EC 2.6.1.42). Genes: FNY97_08750 (A0A553FUH7)
  L-isoleucine + 2-oxoglutarate = (S)-3-methyl-2-oxopentanoate + L-glutamate [RHEA:24801]
  L-leucine + 2-oxoglutarate = 4-methyl-2-oxopentanoate + L-glutamate [RHEA:18321]
  L-valine + 2-oxoglutarate = 3-methyl-2-oxobutanoate + L-glutamate [RHEA:24813]
